Inorganic Ion Transport and Metabolism in Coraliomargarita akajimensis DSM 45221
Subsystem of EMBL GEMs Coraliomargarita akajimensis DSM 45221, a genome-scale metabolic model of Coraliomargarita akajimensis DSM 45221. It holds 10 reactions and 10 genes.
The model file names no subsystems; reactions are grouped by the subsystem or pathway that their identifiers have in BiGG, VMH, KEGG or MetaCyc, so a group may be only a fragment of its pathway.

- Calcium [cytosol] + Sodium [periplasm] ⇌ Sodium [cytosol] + Calcium [periplasm]. Calcium / sodium antiporter (1:1), encoded by WP_013042655.1.
- ATP [cytosol] + Cu2+ [cytosol] + H2O [cytosol] → ADP [cytosol] + H+ [cytosol] + Phosphate [cytosol] + Cu2+ [periplasm]. Copper (Cu+2) ABC transporter (periplasm) (EC 3.6.3.4), encoded by WP_052293069.1.
- ATP [cytosol] + H2O [cytosol] + Fe2+ [periplasm] → ADP [cytosol] + Fe2+ [cytosol] + H+ [cytosol] + Phosphate [cytosol]. Iron (II) transport via ABC system (periplasm), encoded by WP_013043529.1.
- ATP [cytosol] + H2O [cytosol] + Magnesium [periplasm] → ADP [cytosol] + H+ [cytosol] + Magnesium [cytosol] + Phosphate [cytosol]. Magnesium (Mg+2) ABC transporter (ubtake, periplasm) (EC 3.6.3.2), encoded by WP_013043470.1.
- Sodium [cytosol] + H+ [periplasm] → H+ [cytosol] + Sodium [periplasm]. Sodium transport out via proton antiport (cytoplasm to periplasm), encoded by WP_013042862.1.
- Ammonium [periplasm] ⇌ Ammonium [cytosol]. Ammonia reversible transport (periplasm), encoded by WP_013044303.1 (can also be spontaneous).
- ATP [cytosol] + Co2+ [cytosol] + H2O [cytosol] → ADP [cytosol] + H+ [cytosol] + Phosphate [cytosol] + Co2+ [periplasm]. Cobalt (Co+2) ABC transporter (periplasm), encoded by WP_041745798.1.
- Co2+ [periplasm] → Co2+ [cytosol]. Cobalt transport in via permease (no H+), no gene assigned.
- H+ [periplasm] + Potassium [periplasm] → H+ [cytosol] + Potassium [cytosol]. Potassium transport in via proton symport (periplasm), encoded by WP_013043865.1.
- Potassium [cytosol] + H+ [periplasm] → H+ [cytosol] + Potassium [periplasm]. Potassium transport out via proton antiport (periplasm), encoded by WP_013043716.1 or WP_013044531.1.